Pathway: Oxidative phosphorylation - Neomoorella carbonis
KEGG pathway ncj00190
Organism: Neomoorella carbonis (Prokaryotes > Bacteria > Clostridia > Neomoorella)
Genes are placed on KEGG's reference pathway by orthology. The organism may not use every step.
Only part of this genome's gene assignments is listed here.
Class: Metabolism > Energy metabolism

## Reactions
  Ubiquinone + NADH + H+ => Ubiquinol + NAD+. Ubiquinone + NADH + H+ + 4 H+ <=> Ubiquinol + NAD+ + 4 H+ (R11945, EC 7.1.1.2). Catalysed by NADH-quinone oxidoreductase subunit A: ndhC (MCACP_10300); NADH-quinone oxidoreductase subunit B: nqo6 (MCACP_10310); NADH-quinone oxidoreductase subunit C: ndhJ (MCACP_10320); NADH-quinone oxidoreductase subunit D: nqo4 (MCACP_10330); NADH-quinone oxidoreductase subunit E: hndA_3 (MCACP_26280); NADH-quinone oxidoreductase subunit F: rsxC_2 (MCACP_16020), hndC (MCACP_26270); NADH-quinone oxidoreductase subunit H: nuoH (MCACP_10340); NADH-quinone oxidoreductase subunit I: nqo9 (MCACP_10350); NADH-quinone oxidoreductase subunit J: nuoJ (MCACP_10360); NADH-quinone oxidoreductase subunit K: nuoK (MCACP_10370); NADH-quinone oxidoreductase subunit L: nuoL (MCACP_10380); NADH-quinone oxidoreductase subunit M: ndhD1 (MCACP_10390); NADH-quinone oxidoreductase subunit N: ndhB_1 (MCACP_10400).

## Other genes on the map
  appC (MCACP_23270): (GenBank) Cytochrome bd-II ubiquinol oxidase subunit 1 [K00425; EC 7.1.1.7]
  cydB (MCACP_23280): (GenBank) Cytochrome bd-I ubiquinol oxidase subunit 2 [K00426; EC 7.1.1.7]
  atpB (MCACP_26880): F-type H+-transporting ATPase subunit a [K02108]
  atpF (MCACP_26860): F-type H+-transporting ATPase subunit b [K02109]
  atpE (MCACP_26870): F-type H+-transporting ATPase subunit c [K02110]
  atpA (MCACP_26840): (GenBank) ATP synthase subunit alpha [K02111; EC 7.1.2.2, 7.2.2.1]
  atpD (MCACP_26820): (GenBank) ATP synthase subunit beta [K02112; EC 7.1.2.2, 7.2.2.1]
  atpH (MCACP_26850): F-type H+-transporting ATPase subunit delta [K02113]
  atpC (MCACP_26810): F-type H+-transporting ATPase subunit epsilon [K02114]
  atpG (MCACP_26830): F-type H+-transporting ATPase subunit gamma [K02115]
  ppaX (MCACP_22070): (GenBank) Pyrophosphatase PpaX [K06019; EC 3.6.1.1]
  ppaC (MCACP_27180): (GenBank) manganese-dependent inorganic pyrophosphatase [K15986; EC 3.6.1.1]

## Modules complete in this genome
  F-type ATPase, prokaryotes and chloroplasts (M00157)
